A KEGG organism pathway
Organism: Oxynema acuminatum (Prokaryotes > Bacteria > Cyanobacteriota > Oxynema)
Projected from a reference pathway through KEGG orthologs, so not all of it need apply to this organism.

## Reaction sequence 1 (genes listed for only part of it)
(1) Pyruvate => (R)-2-Methylmalate. Reaction R07399. No gene is listed for this step.
(2) (R)-2-Methylmalate <=> 2-Methylmaleate. (R)-2-Methylmalate <=> 2-Methylmaleate + H2O (R03896, EC 4.2.1.35). Catalysed by 3-isopropylmalate/(R)-2-methylmalate dehydratase large subunit: Oscil6304_5276; 3-isopropylmalate/(R)-2-methylmalate dehydratase small subunit: Oscil6304_5277.
(3) 2-Methylmaleate <=> D-erythro-3-Methylmalate. 2-Methylmaleate + H2O <=> D-erythro-3-Methylmalate (R03898, EC 4.2.1.35). Catalysed by 3-isopropylmalate/(R)-2-methylmalate dehydratase large subunit: Oscil6304_5276; 3-isopropylmalate/(R)-2-methylmalate dehydratase small subunit: Oscil6304_5277.
(4) D-erythro-3-Methylmalate <=> 2-Oxobutanoate. 2-Oxobutanoate + CO2 + NADH + H+ <=> D-erythro-3-Methylmalate + NAD+ (R00994, EC 1.1.1.85). Catalysed by 3-isopropylmalate dehydrogenase: Oscil6304_2469.

## Further reactions
* Pyruvate => (S)-2-Acetolactate. (S)-2-Acetolactate + CO2 <=> 2 Pyruvate (R00226, EC 2.2.1.6). Catalysed by acetolactate synthase I/II/III large subunit: Oscil6304_1347, Oscil6304_1998, Oscil6304_4955; acetolactate synthase I/III small subunit: Oscil6304_0234.
* Itaconate <=> Itaconyl-CoA. ATP + Itaconate + CoA <=> ADP + Orthophosphate + Itaconyl-CoA (R02404, EC 6.2.1.5). Catalysed by succinyl-CoA synthetase alpha subunit: Oscil6304_2438; succinyl-CoA synthetase beta subunit: Oscil6304_2437.

This pathway is C5-Branched dibasic acid metabolism - Oxynema acuminatum.
KEGG pathway oac00660
Class: Metabolism > Carbohydrate metabolism
